Pyruvate fermentation to lactate in Mycetomoellerius zeteki

Class: Fermentation. Proteins placed by automatic annotation (unreviewed entries).

Sub-pathway: (S)-lactate from pyruvate
Step 1 of 1: L-lactate dehydrogenase (EC 1.1.1.27). Genes: ALC60_01819 (A0A151XFT1), ALC60_01817 (A0A151XFW1)
  (S)-lactate + NAD(+) = pyruvate + NADH + H(+) [RHEA:23444]
